Organism: Brassica oleracea
Source: MapMan bin assignment (PLAZA 5.0)

Genes assigned to this bin (2):
- BolC4t22839H
- BolC3t14740H

MapMan bin: Amino acid metabolism > biosynthesis > glutamate family > histidine > phosphoribosyl-formimino-AICAR-phosphate isomerase
Identifier: 4.1.1.2.4
Parent bin: Amino acid metabolism > biosynthesis > glutamate family > histidine
